Glycogen biosynthesis in Toxostoma redivivum

Class: Glycan biosynthesis. Proteins placed by automatic annotation (unreviewed entries).

Member: glycogen(starch) synthase (EC 2.4.1.11). Genes: Gys2 (TOXRED_R03501, A0A7K5ITB6)
  [(1->4)-alpha-D-glucosyl](n) + UDP-alpha-D-glucose = [(1->4)-alpha-D-glucosyl](n+1) + UDP + H(+) [RHEA:18549]
Member: UTP--glucose-1-phosphate uridylyltransferase (EC 2.7.7.9). Genes: Ugp2 (TOXRED_R01814, A0A7K5J186)
  alpha-D-glucose 1-phosphate + UTP + H(+) = UDP-alpha-D-glucose + diphosphate [RHEA:19889]
